photosynthesis, light reaction

Organism: Oryza sativa japonica Nipponbare
Source: RiceCyc 3.0 (computationally predicted pathway/genome database)

Identifier: PWY-101
Pathway class: Photosynthesis
Expected taxonomic range: Cyanobacteria; Viridiplantae
Evidence: computational

Steps:
1. 2 H2O => 4 H+ + 4 e- + O2 (EC 1.10.3.9; PSII-RXN)
   no enzyme is linked to this step in the database
2. 2 NAD(P)+ + 2 H+ + 4 e- => 2 NAD(P)H (RXN-924)
   enzyme: photosystem I subunit VII, encoded by LOC_Osp1g00920.1 (LOC_OSP1G00920.1)
   enzyme: photosystem I subunit IX, encoded by LOC_Osp1g00550.1 (LOC_OSP1G00550.1)
   enzyme: photosystem I subunit VIII, encoded by LOC_Osp1g00450.1 (LOC_OSP1G00450.1)

Genes (3): LOC_Osp1g00920.1, LOC_Osp1g00550.1, LOC_Osp1g00450.1
